Vitamin B6 metabolism - Streptomyces coralus
KEGG pathway scoa00750
Organism: Streptomyces coralus (Prokaryotes > Bacteria > Actinomycetota > Streptomyces)
Genes are placed on KEGG's reference pathway by orthology. The organism may not use every step.
Class: Metabolism > Metabolism of cofactors and vitamins

Reactions
* 2-Oxo-3-hydroxy-4-phosphobutanoate <=> O-Phospho-4-hydroxy-L-threonine. O-Phospho-4-hydroxy-L-threonine + 2-Oxoglutarate <=> 2-Oxo-3-hydroxy-4-phosphobutanoate + L-Glutamate (R05085, EC 2.6.1.52). Catalysed by phosphoserine aminotransferase: serC (QU709_23680).
* Pyridoxine phosphate => Pyridoxal phosphate. Pyridoxine phosphate + Oxygen <=> Hydrogen peroxide + Pyridoxal phosphate (R00278, EC 1.4.3.5). Catalysed by pyridoxamine 5'-phosphate oxidase: pdxH (QU709_23820), QU709_24020.
* D-Ribose 5-phosphate + D-Glyceraldehyde 3-phosphate + L-Glutamine => Pyridoxal phosphate. D-Ribose 5-phosphate + D-Glyceraldehyde 3-phosphate + L-Glutamine <=> Pyridoxal phosphate + L-Glutamate + 3 H2O + Orthophosphate (R10089, EC 4.3.3.6). Catalysed by pyridoxal 5'-phosphate synthase pdxS subunit: pdxS (QU709_36105); pyridoxal 5'-phosphate synthase pdxT subunit: pdxT (QU709_36110).
* O-Phospho-4-hydroxy-L-threonine => 4-Hydroxy-L-threonine. O-Phospho-4-hydroxy-L-threonine + H2O <=> 4-Hydroxy-L-threonine + Orthophosphate (R05086, EC 4.2.3.1). Catalysed by threonine synthase: thrC (QU709_12820), thrC (QU709_23320).
* Pyridoxine <=> Pyridoxal. Pyridoxine + NADP+ <=> Pyridoxal + NADPH + H+ (R01708, EC 1.1.1.65). Catalysed by pyridoxine 4-dehydrogenase: QU709_02090, QU709_03060, QU709_23400, QU709_24455, QU709_43025.
* Pyridoxine <=> Pyridoxal. Pyridoxine + Oxygen <=> Pyridoxal + Hydrogen peroxide (R01711, EC 1.4.3.5). Catalysed by pyridoxamine 5'-phosphate oxidase: pdxH, QU709_24020.
* Pyridoxamine phosphate => Pyridoxal phosphate. Pyridoxamine phosphate + H2O + Oxygen <=> Pyridoxal phosphate + Ammonia + Hydrogen peroxide (R00277, EC 1.4.3.5). Catalysed by pyridoxamine 5'-phosphate oxidase: pdxH, QU709_24020.
* Pyridoxamine <=> Pyridoxal. Pyridoxamine + H2O + Oxygen <=> Pyridoxal + Ammonia + Hydrogen peroxide (R01710, EC 1.4.3.5). Catalysed by pyridoxamine 5'-phosphate oxidase: pdxH, QU709_24020.

Modules complete in this genome
* Pyridoxal phosphate biosynthesis, R5P + glyceraldehyde-3P + glutamine => pyridoxal-P (M00916)
